DNA replication - Shewanella piezotolerans
KEGG pathway swp03030
Organism: Shewanella piezotolerans (Prokaryotes > Bacteria > other Gammaproteobacteria > Shewanella)
Projected from a reference pathway through KEGG orthologs, so not all of it need apply to this organism.
Class: Genetic Information Processing > Replication and repair

Genes
  swp_1976: Exonuclease [K02342; EC 2.7.7.7]
  swp_2303: DNA polymerase III, epsilon subunit [K02342; EC 2.7.7.7]
  swp_2688: DNA polymerase III [K02342; EC 2.7.7.7]
  swp_3319: Exonuclease [K02342; EC 2.7.7.7]
  swp_3506: DNA polymerase III alpha subunit [K02337; EC 2.7.7.7]
  swp_1716: DNA-directed DNA polymerase [K02343; EC 2.7.7.7]
  swp_2831: DNA-directed DNA polymerase [K02341; EC 2.7.7.7]
  swp_3917: DNA polymerase III, delta [K02340; EC 2.7.7.7]
  swp_0906: DNA polymerase III chi subunit, HolC [K02339; EC 2.7.7.7]
  swp_0016: DNA polymerase III, beta subunit [K02338; EC 2.7.7.7]
  swp_0718: DnaB helicase [K02314; EC 5.6.2.3]
  swp_1112: DNA primase [K02316; EC 2.7.7.101]
  swp_4531: Single-strand binding protein [K03111]
  swp_2302: Ribonuclease H [K03469; EC 3.1.26.4]
  swp_3356: Ribonuclease H [K03469; EC 3.1.26.4]
  swp_3507: Ribonuclease H [K03470; EC 3.1.26.4]
  swp_5074: DNA polymerase [K02335; EC 2.7.7.7]
  swp_1968: NAD-dependent DNA ligase [K01972; EC 6.5.1.2]
